PlantSEED subsystem: Purine salvage

Organism: Citrus sinensis. PlantSEED functional roles with their genes and reactions; genes were assigned by protein similarity to curated Arabidopsis enzymes.

Adenosine kinase (EC 2.7.1.20)
  genes: orange1.1g019448m, orange1.1g019402m
  ATP + Adenosine <=> ADP + AMP + H+
Adenine phosphoribosyltransferase (EC 2.4.2.7)
  genes: orange1.1g034952m, orange1.1g024917m, orange1.1g047783m
  PPi + AMP <=> PRPP + Adenine
Guanine phosphoribosyltransferase (EC 2.4.2.8)
  genes: orange1.1g034410m
  PPi + GMP <=> PRPP + Guanine
Adenosine nucleosidase (EC 3.2.2.7)
  genes: orange1.1g003674m, orange1.1g003794m, orange1.1g019503m
  H2O + Adenosine => Adenine + beta-D-Ribofuranose

Class: Nucleic acids

MetaCyc pathways covered: guanine and guanosine salvage II; adenine and adenosine salvage II; adenine and adenosine salvage VI